Prephenate biosynthesis in Meyerozyma guilliermondii ATCC 6260

Class: Metabolic intermediate biosynthesis. Proteins placed by automatic annotation (unreviewed entries).

Sub-pathway: prephenate from chorismate
Step 1 of 1: chorismate mutase (EC 5.4.99.5). Genes: PGUG_00476 (A5DB21)
  chorismate = prephenate [RHEA:13897]
